# Protein homeostasis > protein quality control > ER Quality Control (ERQC) machinery > calnexin/calreticulin chaperone system > CNX-CRT cycle > lectin chaperone (CNX)

Organism: Amborella trichopoda
Source: MapMan bin assignment (PLAZA 5.0)

Genes assigned to this bin (1):
- ATR0582G294

Identifier: 19.1.1.1.1.1
Parent bin: Protein homeostasis > protein quality control > ER Quality Control (ERQC) machinery > calnexin/calreticulin chaperone system > CNX-CRT cycle
